Organism: Homo sapiens
Category: Metabolite Pathway / Disease

Summary
Methylmalonic acidemia cause defects (Methylmalonaciduria due to methylmalonic CoA mutase; Acidemia, methylmalonic; MMA) in the metabolic pathway where methylmalonyl-coenzyme A (CoA) is converted into succinyl-CoA by the enzyme methylmalonyl-CoA mutase. Defects in the enzyme Methylmalonyl-CoA mutase causes accumulation of ammonia in blood; methylmalonic acid in plasma; creatinine and uric acid in serum; 3-Aminoisobutyric acid, 3-Hydroxypropionic acid, 3-Hydroxyvaleric acid, glycine, methylcitric acid and methylmalonic acid in urine; and methylmalonic acid in spinal fluid. Symptoms include anemia, dehydration, growth retardation, nephrosis, respiratory distress and metabolic acidosis.

Proteins
2-oxoisovalerate dehydrogenase subunit beta, mitochondrial (BCKDHB, P21953); 2-oxoisovalerate dehydrogenase subunit alpha, mitochondrial (BCKDHA, P12694); Dihydrolipoyl dehydrogenase, mitochondrial (DLD, P09622); Hydroxymethylglutaryl-CoA lyase, mitochondrial (HMGCL, P35914); Branched-chain-amino-acid aminotransferase, cytosolic (BCAT1, P54687); Lipoamide acyltransferase component of branched-chain alpha-keto acid dehydrogenase complex, mitochondrial (DBT, P11182); Isovaleryl-CoA dehydrogenase, mitochondrial (IVD, P26440); Medium-chain specific acyl-CoA dehydrogenase, mitochondrial (ACADM, P11310); Enoyl-CoA hydratase, mitochondrial (ECHS1, P30084); Methylcrotonoyl-CoA carboxylase subunit alpha, mitochondrial (MCCC1, Q96RQ3); Methylcrotonoyl-CoA carboxylase beta chain, mitochondrial (MCCC2, Q9HCC0); Short-chain specific acyl-CoA dehydrogenase, mitochondrial (ACADS, P16219); Short/branched chain specific acyl-CoA dehydrogenase, mitochondrial (ACADSB, P45954); Isobutyryl-CoA dehydrogenase, mitochondrial (ACAD8, Q9UKU7); 3-hydroxyisobutyryl-CoA hydrolase, mitochondrial (HIBCH, Q6NVY1); 3-hydroxyisobutyrate dehydrogenase, mitochondrial (HIBADH, P31937); 4-aminobutyrate aminotransferase, mitochondrial (ABAT, P80404); 3-hydroxyacyl-CoA dehydrogenase type-2 (HSD17B10, Q99714); 3-ketoacyl-CoA thiolase, mitochondrial (ACAA2, P42765); Methylmalonate-semialdehyde dehydrogenase [acylating], mitochondrial (ALDH6A1, Q02252); Propionyl-CoA carboxylase alpha chain, mitochondrial (PCCA, P05165); Propionyl-CoA carboxylase beta chain, mitochondrial (PCCB, P05166); Methylmalonyl-CoA epimerase, mitochondrial (MCEE, Q96PE7); Methylmalonyl-CoA mutase, mitochondrial (MMUT, P22033); Aldehyde oxidase (AOX1, Q06278); Methylglutaconyl-CoA hydratase, mitochondrial (AUH, Q13825); Hydroxymethylglutaryl-CoA synthase, mitochondrial (HMGCS2, P54868); Acetyl-CoA acetyltransferase, mitochondrial (ACAT1, P24752); Succinyl-CoA:3-ketoacid coenzyme A transferase 1, mitochondrial (OXCT1, P55809); Aldehyde dehydrogenase, mitochondrial (ALDH2, P05091)

Compounds and other labels in the diagram
(S)-3-Hydroxyisobutyric acid; (S)-3-Hydroxyisobutyryl-CoA; (S)-beta-Aminoisobutyric acid; (S)-Methylmalonic acid semialdehyde; 2-Methyl-1-hydroxypropyl-ThPP ; 2-Methyl-3-hydroxybutyryl-CoA; 2-Methylacetoacetyl-CoA; 2-Methylbutyryl-CoA; 2Fe-2S; 3-Hydroxy-3-methylglutaryl-CoA; 3-Hydroxyisovaleryl-CoA; 3-Methyl-1-hydroxybutyl-ThPP; 3-Methyl-2-oxovaleric acid; 3-Methylcrotonyl-CoA; 3-Methylglutaconyl-CoA; Acetoacetic acid; Acetoacetyl-CoA; Acetyl-CoA; Adenosine diphosphate; Adenosine triphosphate; Adenosylcobalamin; Biotin; Carbon dioxide; Citric acid; Coenzyme A; Dihydrolipoamide; electron-transfer flavoprotein; FAD; Hydrogen carbonate; Hydrogen Ion; Hydrogen peroxide; Isobutyryl-CoA; Isovaleryl-CoA; Ketoleucine; L-Glutamic acid; L-Isoleucine; L-Leucine; L-Valine; Lipoamide; Lipoyl-GMP; Methacrylyl-CoA; Methylmalonic acid; Molybdopterin; NAD; NADH; Oxoglutaric acid; Oxygen; Phosphate; Propionyl-CoA; Pyridoxal; Pyridoxal 5'-phosphate; R-Methylmalonyl-CoA; Reduced electron-transfer flavoprotein; S-(2-Methylbutanoyl)-dihydrolipoamide; S-(2-Methylpropionyl)-dihydrolipoamide-E; S-(3-Methylbutanoyl)-dihydrolipoamide-E; S-Methylmalonyl-CoA; Succinic acid; Succinyl-CoA; Thiamine pyrophosphate; Tiglyl-CoA; Water; α-Ketoisovaleric acid

Reactions among these elements
1. (S)-beta-Aminoisobutyric acid + Oxoglutaric acid <=> (S)-Methylmalonic acid semialdehyde + L-Glutamic acid; enzyme: 4-aminobutyrate aminotransferase, mitochondrial (ABAT)
2. (S)-Methylmalonic acid semialdehyde + Water + Oxygen => Methylmalonic acid + Hydrogen peroxide; enzyme: Aldehyde oxidase (AOX1)
3. (S)-Methylmalonic acid semialdehyde + Water + NAD + Coenzyme A => Propionyl-CoA + NADH + Hydrogen carbonate; enzyme: Methylmalonate-semialdehyde dehydrogenase [acylating], mitochondrial (ALDH6A1)
4. Propionyl-CoA + Adenosine triphosphate + Hydrogen carbonate => S-Methylmalonyl-CoA + Adenosine diphosphate + Phosphate; enzyme: Propionyl-CoA carboxylase alpha chain, mitochondrial (PCCA), Propionyl-CoA carboxylase beta chain, mitochondrial (PCCB)
5. S-Methylmalonyl-CoA => R-Methylmalonyl-CoA; enzyme: Methylmalonyl-CoA epimerase, mitochondrial (MCEE)
6. R-Methylmalonyl-CoA <=> Succinyl-CoA; enzyme: Methylmalonyl-CoA mutase, mitochondrial (MMUT)
7. Propionyl-CoA => S-Methylmalonyl-CoA; enzyme: Propionyl-CoA carboxylase alpha chain, mitochondrial (PCCA), Propionyl-CoA carboxylase beta chain, mitochondrial (PCCB)
8. (S)-Methylmalonic acid semialdehyde + NAD + Water => Methylmalonic acid + NADH; enzyme: Aldehyde dehydrogenase, mitochondrial (ALDH2)
9. (S)-Methylmalonic acid semialdehyde => Propionyl-CoA; enzyme: Methylmalonate-semialdehyde dehydrogenase [acylating], mitochondrial (ALDH6A1)
10. (S)-beta-Aminoisobutyric acid => (S)-Methylmalonic acid semialdehyde; enzyme: 4-aminobutyrate aminotransferase, mitochondrial (ABAT)
11. 3-Hydroxyisovaleryl-CoA => 3-Methylcrotonyl-CoA + Water; enzyme: Enoyl-CoA hydratase, mitochondrial (ECHS1)
12. 3-Methylcrotonyl-CoA + Adenosine triphosphate + Hydrogen carbonate => 3-Methylglutaconyl-CoA + Adenosine diphosphate; enzyme: Methylcrotonoyl-CoA carboxylase subunit alpha, mitochondrial (MCCC1), Methylcrotonoyl-CoA carboxylase beta chain, mitochondrial (MCCC2)
13. 3-Methylglutaconyl-CoA + Water => 3-Hydroxy-3-methylglutaryl-CoA; enzyme: Methylglutaconyl-CoA hydratase, mitochondrial (AUH)
14. 3-Hydroxy-3-methylglutaryl-CoA => Acetoacetic acid + Acetyl-CoA; enzyme: Hydroxymethylglutaryl-CoA lyase, mitochondrial (HMGCL)
15. Acetoacetic acid + Succinyl-CoA <=> Succinic acid + Acetoacetyl-CoA; enzyme: 3-oxoacid CoA-transferase 1 (OXCT1), Succinyl-CoA:3-ketoacid coenzyme A transferase 1, mitochondrial (OXCT1)
16. Acetyl-CoA + Acetoacetyl-CoA + Water => 3-Hydroxy-3-methylglutaryl-CoA + Coenzyme A; enzyme: Hydroxymethylglutaryl-CoA synthase, mitochondrial (HMGCS2)
17. 3-Hydroxy-3-methylglutaryl-CoA => Acetyl-CoA; enzyme: Hydroxymethylglutaryl-CoA lyase, mitochondrial (HMGCL)
18. 2 Acetyl-CoA <=> Acetoacetyl-CoA + Coenzyme A; enzyme: Acetyl-CoA acetyltransferase, mitochondrial (ACAT1), 3-ketoacyl-CoA thiolase, mitochondrial (ACAA2)
19. Acetoacetyl-CoA => 3-Hydroxy-3-methylglutaryl-CoA; enzyme: Hydroxymethylglutaryl-CoA synthase, mitochondrial (HMGCS2)
20. 3-Hydroxy-3-methylglutaryl-CoA => Acetoacetic acid; enzyme: Hydroxymethylglutaryl-CoA lyase, mitochondrial (HMGCL)
21. Acetoacetyl-CoA => Acetoacetic acid; enzyme: Succinyl-CoA:3-ketoacid coenzyme A transferase 1, mitochondrial (OXCT1)
22. 2 Acetyl-CoA <=> Acetoacetyl-CoA; enzyme: Acetyl-CoA acetyltransferase, mitochondrial (ACAT1)
23. 3-Methylcrotonyl-CoA + Adenosine triphosphate + Hydrogen carbonate => 3-Methylglutaconyl-CoA + Hydrogen Ion + Adenosine diphosphate + Phosphate; enzyme: Methylcrotonoyl-CoA carboxylase subunit alpha, mitochondrial
24. L-Isoleucine + Oxoglutaric acid => 3-Methyl-2-oxovaleric acid + L-Glutamic acid; enzyme: Branched-chain-amino-acid aminotransferase, cytosolic (BCAT1)
25. Oxoglutaric acid + NAD + Coenzyme A => Succinyl-CoA + NADH + Hydrogen Ion + Carbon dioxide; enzyme: Oxoglutarate dehydrogenase complex (DHTKD1, DLST, DLD)
26. L-Leucine + Oxoglutaric acid => Ketoleucine + L-Glutamic acid; enzyme: Branched-chain-amino-acid aminotransferase, cytosolic (BCAT1)
27. Ketoleucine => 3-Methyl-1-hydroxybutyl-ThPP; enzyme: 2-oxoisovalerate dehydrogenase subunit alpha, mitochondrial (BCKDHA), 2-oxoisovalerate dehydrogenase subunit beta, mitochondrial (BCKDHB)
28. L-Valine + Oxoglutaric acid => α-Ketoisovaleric acid + L-Glutamic acid; enzyme: Branched-chain-amino-acid aminotransferase, cytosolic (BCAT1)
29. α-Ketoisovaleric acid => 2-Methyl-1-hydroxypropyl-ThPP ; enzyme: 2-oxoisovalerate dehydrogenase subunit alpha, mitochondrial (BCKDHA), 2-oxoisovalerate dehydrogenase subunit beta, mitochondrial (BCKDHB)
30. 2-Methyl-1-hydroxypropyl-ThPP  => S-(2-Methylpropionyl)-dihydrolipoamide-E; enzyme: 2-oxoisovalerate dehydrogenase subunit alpha, mitochondrial (BCKDHA), 2-oxoisovalerate dehydrogenase subunit beta, mitochondrial (BCKDHB)
31. S-(2-Methylpropionyl)-dihydrolipoamide-E => Isobutyryl-CoA; enzyme: Lipoamide acyltransferase component of branched-chain alpha-keto acid dehydrogenase complex, mitochondrial (DBT)
32. Isobutyryl-CoA => Methacrylyl-CoA; enzyme: Isobutyryl-CoA dehydrogenase, mitochondrial (ACAD8), Short-chain specific acyl-CoA dehydrogenase, mitochondrial (ACADS), Short/branched chain specific acyl-CoA dehydrogenase, mitochondrial (ACADSB)
33. Methacrylyl-CoA + Water => (S)-3-Hydroxyisobutyryl-CoA; enzyme: Enoyl-CoA hydratase, mitochondrial (ECHS1)
34. (S)-3-Hydroxyisobutyryl-CoA + Water => (S)-3-Hydroxyisobutyric acid + Coenzyme A; enzyme: 3-hydroxyisobutyryl-CoA hydrolase, mitochondrial (HIBCH)
35. (S)-3-Hydroxyisobutyric acid + NAD => (S)-Methylmalonic acid semialdehyde + NADH + Hydrogen Ion; enzyme: 3-hydroxyisobutyrate dehydrogenase, mitochondrial (HIBADH), Enoyl-CoA hydratase, mitochondrial (ECHS1)
36. (S)-3-Hydroxyisobutyric acid => (S)-Methylmalonic acid semialdehyde; enzyme: 3-hydroxyisobutyrate dehydrogenase, mitochondrial (HIBADH), Enoyl-CoA hydratase, mitochondrial (ECHS1)
37. Isobutyryl-CoA + electron-transfer flavoprotein <=> Methacrylyl-CoA + Reduced electron-transfer flavoprotein; enzyme: Medium-chain specific acyl-CoA dehydrogenase, mitochondrial (ACADM), Short-chain specific acyl-CoA dehydrogenase, mitochondrial (ACADS), Short/branched chain specific acyl-CoA dehydrogenase, mitochondrial (ACADSB), Isobutyryl-CoA dehydrogenase, mitochondrial (ACAD8)
38. S-(2-Methylpropionyl)-dihydrolipoamide-E + Coenzyme A => Isobutyryl-CoA + Dihydrolipoamide; enzyme: Lipoamide acyltransferase component of branched-chain alpha-keto acid dehydrogenase complex, mitochondrial (DBT)
39. Dihydrolipoamide + NAD => Lipoamide + NADH + Hydrogen Ion; enzyme: Dihydrolipoyl dehydrogenase E3 (DLD)
40. Lipoamide + 2-Methyl-1-hydroxypropyl-ThPP  => S-(2-Methylbutanoyl)-dihydrolipoamide + Thiamine pyrophosphate; enzyme: 2-oxoisovalerate dehydrogenase subunit alpha, mitochondrial (BCKDHA), 2-oxoisovalerate dehydrogenase subunit beta, mitochondrial (BCKDHB)
41. α-Ketoisovaleric acid + Thiamine pyrophosphate => 2-Methyl-1-hydroxypropyl-ThPP  + Carbon dioxide; enzyme: 2-oxoisovalerate dehydrogenase (BCKDHA, BCKDHB)
42. Thiamine pyrophosphate => 3-Methyl-1-hydroxybutyl-ThPP + 2-Methyl-1-hydroxypropyl-ThPP ; enzyme: 2-oxoisovalerate dehydrogenase subunit alpha, mitochondrial (BCKDHA), 2-oxoisovalerate dehydrogenase subunit beta, mitochondrial (BCKDHB)
43. 3-Methyl-1-hydroxybutyl-ThPP + Lipoamide => S-(3-Methylbutanoyl)-dihydrolipoamide-E; enzyme: 2-oxoisovalerate dehydrogenase subunit alpha, mitochondrial (BCKDHA), 2-oxoisovalerate dehydrogenase subunit beta, mitochondrial (BCKDHB)
44. S-(3-Methylbutanoyl)-dihydrolipoamide-E + Coenzyme A => Isovaleryl-CoA + Dihydrolipoamide; enzyme: Lipoamide acyltransferase component of branched-chain alpha-keto acid dehydrogenase complex, mitochondrial (DBT)
45. Dihydrolipoamide => Lipoamide; enzyme: Dihydrolipoyl dehydrogenase E3 (DLD)
46. Lipoamide => S-(2-Methylpropionyl)-dihydrolipoamide-E; enzyme: 2-oxoisovalerate dehydrogenase subunit alpha, mitochondrial (BCKDHA), 2-oxoisovalerate dehydrogenase subunit beta, mitochondrial (BCKDHB)
47. Isovaleryl-CoA + electron-transfer flavoprotein => 3-Methylcrotonyl-CoA + Reduced electron-transfer flavoprotein; enzyme: Isovaleryl-CoA dehydrogenase, mitochondrial (IVD), Medium-chain specific acyl-CoA dehydrogenase, mitochondrial (ACADM), Isobutyryl-CoA dehydrogenase, mitochondrial (ACAD8), Short/branched chain specific acyl-CoA dehydrogenase, mitochondrial (ACADSB), Short-chain specific acyl-CoA dehydrogenase, mitochondrial (ACADS)
48. 3-Methyl-2-oxovaleric acid + Thiamine pyrophosphate => 2-Methyl-1-hydroxypropyl-ThPP  + Carbon dioxide; enzyme: 2-oxoisovalerate dehydrogenase subunit alpha, mitochondrial (BCKDHA), 2-oxoisovalerate dehydrogenase subunit beta, mitochondrial (BCKDHB), 2-oxoisovalerate dehydrogenase (BCKDHA, BCKDHB)
49. Thiamine pyrophosphate => 2-Methyl-1-hydroxypropyl-ThPP ; enzyme: 2-oxoisovalerate dehydrogenase subunit alpha, mitochondrial (BCKDHA), 2-oxoisovalerate dehydrogenase subunit beta, mitochondrial (BCKDHB)
50. Ketoleucine + Thiamine pyrophosphate => 3-Methyl-1-hydroxybutyl-ThPP + Carbon dioxide; enzyme: 2-oxoisovalerate dehydrogenase (BCKDHA, BCKDHB)
51. S-(2-Methylbutanoyl)-dihydrolipoamide => 2-Methylbutyryl-CoA; enzyme: Lipoamide acyltransferase component of branched-chain alpha-keto acid dehydrogenase complex, mitochondrial (DBT)
52. 2-Methylbutyryl-CoA + electron-transfer flavoprotein => Tiglyl-CoA + Reduced electron-transfer flavoprotein; enzyme: Short-chain specific acyl-CoA dehydrogenase, mitochondrial (ACADS), Short/branched chain specific acyl-CoA dehydrogenase, mitochondrial (ACADSB), Medium-chain specific acyl-CoA dehydrogenase, mitochondrial (ACADM)
53. Tiglyl-CoA + Water => 2-Methyl-3-hydroxybutyryl-CoA; enzyme: Enoyl-CoA hydratase, mitochondrial (ECHS1)
54. 2-Methyl-3-hydroxybutyryl-CoA + NAD <=> 2-Methylacetoacetyl-CoA + NADH; enzyme: 3-hydroxyacyl-CoA dehydrogenase type-2 (HSD17B10)
55. 2-Methylacetoacetyl-CoA + Coenzyme A => Propionyl-CoA + Acetyl-CoA; enzyme: 3-ketoacyl-CoA thiolase, mitochondrial (ACAA2)
56. S-(2-Methylbutanoyl)-dihydrolipoamide + Coenzyme A => 2-Methylbutyryl-CoA + Dihydrolipoamide; enzyme: Lipoamide acyltransferase component of branched-chain alpha-keto acid dehydrogenase complex, mitochondrial (DBT)

References
PMID 5673182, PMID 1970180, PMID 6148691, PMID 20301409, PMID 22326532, PMID 2365818, PMID 8651316, PMID 21844576, PMID 1420356, PMID 14702039, PMID 8406489, PMID 3693355, PMID 3278312, PMID 8617516, PMID 8440722

Pathway: Methylmalonic Aciduria (SMP0125670)